A KEGG organism pathway
Organism: Methylobacterium terrae (Prokaryotes > Bacteria > Alphaproteobacteria > Methylobacterium)
Projected from a reference pathway through KEGG orthologs, so not all of it need apply to this organism.

Reaction sequence 1:
Step 1: Acetyl-CoA + Oxaloacetate <=> Citrate. Citrate + CoA <=> Acetyl-CoA + H2O + Oxaloacetate (R00351, EC 2.3.3.1). Catalysed by citrate synthase: gltA (DK419_21665), DK419_27770.
Step 2: Citrate <=> Isocitrate. Citrate <=> cis-Aconitate + H2O (R01325, EC 4.2.1.3). Catalysed by aconitate hydratase A / 2-methylisocitrate dehydratase: acnA (DK419_17620). Then: Isocitrate <=> cis-Aconitate + H2O (R01900, EC 4.2.1.3). Catalysed by aconitate hydratase A / 2-methylisocitrate dehydratase: acnA. Alternatively: Citrate <=> Isocitrate (R01324, EC 4.2.1.3). Catalysed by aconitate hydratase A / 2-methylisocitrate dehydratase: acnA.
Step 3: Isocitrate => 2-Oxoglutarate. Isocitrate + NADP+ <=> Oxalosuccinate + NADPH + H+ (R01899, EC 1.1.1.42). Catalysed by isocitrate dehydrogenase: DK419_03295. Then: Oxalosuccinate <=> 2-Oxoglutarate + CO2 (R00268, EC 1.1.1.42). Catalysed by isocitrate dehydrogenase: DK419_03295. Alternatively: Isocitrate + NADP+ <=> 2-Oxoglutarate + CO2 + NADPH + H+ (R00267, EC 1.1.1.42). Catalysed by isocitrate dehydrogenase: DK419_03295.
Step 4: 2-Oxoglutarate + Enzyme N6-(lipoyl)lysine => [Dihydrolipoyllysine-residue succinyltransferase] S-succinyldihydrolipoyllysine. 2-Oxoglutarate + Thiamin diphosphate <=> 3-Carboxy-1-hydroxypropyl-ThPP + CO2 (R00621, EC 1.2.4.2). Catalysed by 2-oxoglutarate dehydrogenase E1 component: sucA (DK419_08455). Then: 3-Carboxy-1-hydroxypropyl-ThPP + Enzyme N6-(lipoyl)lysine <=> [Dihydrolipoyllysine-residue succinyltransferase] S-succinyldihydrolipoyllysine + Thiamin diphosphate (R03316, EC 1.2.4.2). Catalysed by 2-oxoglutarate dehydrogenase E1 component: sucA. Alternatively: 2-Oxoglutarate + Enzyme N6-(lipoyl)lysine <=> [Dihydrolipoyllysine-residue succinyltransferase] S-succinyldihydrolipoyllysine + CO2 (R01700, EC 1.2.4.2). Catalysed by 2-oxoglutarate dehydrogenase E1 component: sucA.
Step 5: [Dihydrolipoyllysine-residue succinyltransferase] S-succinyldihydrolipoyllysine <=> Succinyl-CoA + Enzyme N6-(dihydrolipoyl)lysine. Succinyl-CoA + Enzyme N6-(dihydrolipoyl)lysine <=> CoA + [Dihydrolipoyllysine-residue succinyltransferase] S-succinyldihydrolipoyllysine (R02570, EC 2.3.1.61). Catalysed by 2-oxoglutarate dehydrogenase E2 component (dihydrolipoamide succinyltransferase): DK419_08450.
Step 6: Enzyme N6-(dihydrolipoyl)lysine <=> Enzyme N6-(lipoyl)lysine. Enzyme N6-(dihydrolipoyl)lysine + NAD+ <=> Enzyme N6-(lipoyl)lysine + NADH + H+ (R07618, EC 1.8.1.4). Catalysed by dihydrolipoyl dehydrogenase: lpdA (DK419_03865), lpdA (DK419_05115), DK419_07880, DK419_08440, lpdA (DK419_25395).
Step 7: Succinyl-CoA <=> Succinate. ATP + Succinate + CoA <=> ADP + Orthophosphate + Succinyl-CoA (R00405, EC 6.2.1.5). Catalysed by succinyl-CoA synthetase alpha subunit: DK419_08460; succinyl-CoA synthetase beta subunit: DK419_08465.
Step 8: Succinate <=> Fumarate. Quinone + Succinate <=> Hydroquinone + Fumarate (R02164, EC 1.3.5.1). Catalysed by succinate dehydrogenase flavoprotein subunit: DK419_24650; succinate dehydrogenase iron-sulfur subunit: DK419_24665; succinate dehydrogenase cytochrome b subunit: sdhC (DK419_24640); succinate dehydrogenase membrane anchor subunit: sdhD (DK419_24645).
Step 9: Fumarate <=> (S)-Malate. (S)-Malate <=> Fumarate + H2O (R01082, EC 4.2.1.2). Catalysed by fumarate hydratase, class I: DK419_03805; fumarate hydratase, class II: fumC (DK419_04635).
Step 10: (S)-Malate => Oxaloacetate. (S)-Malate + NAD+ <=> Oxaloacetate + NADH + H+ (R00342, EC 1.1.1.37). Catalysed by malate dehydrogenase: mdh (DK419_08470). Alternatively: (S)-Malate + Quinone <=> Oxaloacetate + Hydroquinone (R00361, EC 1.1.5.4). Catalysed by malate dehydrogenase (quinone): mqo (DK419_09310).

Reaction sequence 2:
Step 1: Pyruvate + Thiamin diphosphate => 2-(alpha-Hydroxyethyl)thiamine diphosphate. Pyruvate + Thiamin diphosphate <=> 2-(alpha-Hydroxyethyl)thiamine diphosphate + CO2 (R00014, EC 1.2.4.1). Catalysed by pyruvate dehydrogenase E1 component subunit alpha: pdhA (DK419_25420); pyruvate dehydrogenase E1 component subunit beta: DK419_25415; pyruvate dehydrogenase E1 component: aceE (DK419_03875), DK419_20460.
Step 2: 2-(alpha-Hydroxyethyl)thiamine diphosphate + Enzyme N6-(lipoyl)lysine <=> [Dihydrolipoyllysine-residue acetyltransferase] S-acetyldihydrolipoyllysine + Thiamin diphosphate (R03270, EC 1.2.4.1). Catalysed by pyruvate dehydrogenase E1 component subunit alpha: pdhA; pyruvate dehydrogenase E1 component subunit beta: DK419_25415; pyruvate dehydrogenase E1 component: aceE, DK419_20460.
Step 3: [Dihydrolipoyllysine-residue acetyltransferase] S-acetyldihydrolipoyllysine <=> Acetyl-CoA + Enzyme N6-(dihydrolipoyl)lysine. Acetyl-CoA + Enzyme N6-(dihydrolipoyl)lysine <=> CoA + [Dihydrolipoyllysine-residue acetyltransferase] S-acetyldihydrolipoyllysine (R02569, EC 2.3.1.12). Catalysed by pyruvate dehydrogenase E2 component (dihydrolipoyllysine-residue acetyltransferase): aceF (DK419_03870), DK419_25400.
- Alternative to steps 1-3: Pyruvate => Acetyl-CoA. Pyruvate + CoA + NAD+ <=> Acetyl-CoA + CO2 + NADH + H+ (R00209, EC 1.2.1.104). Catalysed by pyruvate dehydrogenase E1 component subunit alpha: pdhA; pyruvate dehydrogenase E1 component subunit beta: DK419_25415; pyruvate dehydrogenase E1 component: aceE, DK419_20460; dihydrolipoyl dehydrogenase: lpdA, DK419_07880, DK419_08440; pyruvate dehydrogenase E2 component (dihydrolipoyllysine-residue acetyltransferase): aceF, DK419_25400.
Step 4: Enzyme N6-(dihydrolipoyl)lysine <=> Enzyme N6-(lipoyl)lysine. Reaction R07618 (lpdA, DK419_07880, DK419_08440), as in step 6 of reaction sequence 1.

Further reactions:
- Oxaloacetate => Phosphoenolpyruvate. ATP + Oxaloacetate <=> ADP + Phosphoenolpyruvate + CO2 (R00341, EC 4.1.1.49). Catalysed by phosphoenolpyruvate carboxykinase (ATP): DK419_28330.

This pathway is Citrate cycle (TCA cycle) - Methylobacterium terrae.
KEGG pathway mtea00020
Class: Metabolism > Carbohydrate metabolism

The citrate cycle (TCA cycle, Krebs cycle) is an important aerobic pathway for the final steps of the oxidation of carbohydrates and fatty acids. The cycle starts with acetyl-CoA, the activated form of acetate, derived from glycolysis and pyruvate oxidation for carbohydrates and from beta oxidation of fatty acids. The two-carbon acetyl group in acetyl-CoA is transferred to the four-carbon compound of oxaloacetate to form the six-carbon compound of citrate. In a series of reactions two carbons in citrate are oxidized to CO2 and the reaction pathway supplies NADH for use in the oxidative phosphorylation and other metabolic processes. The pathway also supplies important precursor metabolites including 2-oxoglutarate. At the end of the cycle the remaining four-carbon part is transformed back to oxaloacetate. According to the genome sequence data, many organisms seem to lack genes for the full cycle, but contain genes for specific segments.

Modules complete in this genome:
- Citrate cycle, first carbon oxidation, oxaloacetate => 2-oxoglutarate (M00010)
- Citrate cycle, second carbon oxidation, 2-oxoglutarate => oxaloacetate (M00011)
- Gluconeogenesis, oxaloacetate => fructose-6P (M00003)
- Citrate cycle (TCA cycle, Krebs cycle) (M00009)
- Pyruvate oxidation, pyruvate => acetyl-CoA (M00307)
